Propanoate metabolism in Pseudohaliea rubra DSM 19751
Subsystem of EMBL GEMs Pseudohaliea rubra DSM 19751, a genome-scale metabolic model of Pseudohaliea rubra DSM 19751. It holds 3 reactions and 6 genes.
The model file names no subsystems; reactions are grouped by the subsystem or pathway that their identifiers have in BiGG, VMH, KEGG or MetaCyc, so a group may be only a fragment of its pathway.

- ATP + CoA + Propionate (n-C3:0) -> AMP + Propanoyl-CoA + Diphosphate in the cytosol. Acetyl-CoA synthase (propionate) (EC 6.2.1.17), encoded by WP_035514848.1 or WP_035517843.1.
- ATP + Bicarbonate + Propanoyl-CoA -> ADP + H+ + (S)-Methylmalonyl-CoA + Phosphate in the cytosol. Propionyl-CoA carboxylase (EC 6.4.1.3), encoded by WP_084592461.1 or (WP_035513441.1 and WP_035513443.1).
- CoA + NAD+ + (S)-Methylmalonate semialdehyde -> CO2 + NADH + Propanoyl-CoA in the cytosol. (S)-Methylmalonate semialdehyde:NAD+ oxidoreductase (CoA-propanoylating) (EC 1.2.1.27), encoded by WP_035515538.1.